Glycerolipid metabolism - Sphingomonas lacunae
KEGG pathway slan00561
Organism: Sphingomonas lacunae (Prokaryotes > Bacteria > Alphaproteobacteria > Sphingomonas)
Derived from the reference map by orthology, which does not show that the pathway is active here.
Class: Metabolism > Lipid metabolism

Reactions:
1-Acyl-sn-glycerol 3-phosphate => Phosphatidate. Phosphatidate + CoA <=> 1-Acyl-sn-glycerol 3-phosphate + Acyl-CoA (R02241, EC 2.3.1.51). Catalysed by 1-acyl-sn-glycerol-3-phosphate acyltransferase: GV829_04765.
1,2-Diacyl-sn-glycerol => Triacylglycerol. Triacylglycerol + CoA <=> 1,2-Diacyl-sn-glycerol + Acyl-CoA (R02251, EC 2.3.1.20). Catalysed by wax synthase / diacylglycerol O-acyltransferase: GV829_02315.
Glycerol => sn-Glycerol 3-phosphate. ATP + Glycerol <=> ADP + sn-Glycerol 3-phosphate (R00847, EC 2.7.1.30). Catalysed by glycerol kinase: GV829_00960.
Acyl phosphate + sn-Glycerol 3-phosphate => 1-Acyl-sn-glycerol 3-phosphate. Acyl phosphate + sn-Glycerol 3-phosphate <=> 1-Acyl-sn-glycerol 3-phosphate + Orthophosphate (R12241, EC 2.3.1.275). Catalysed by acyl phosphate:glycerol-3-phosphate acyltransferase: plsY (GV829_12055).
Digalactosyl-diacylglycerol => 1,2-Diacyl-3-beta-D-galactosyl-sn-glycerol. Digalactosyl-diacylglycerol + H2O <=> 1,2-Diacyl-3-beta-D-galactosyl-sn-glycerol + D-Galactose (R04470, EC 3.2.1.22). Catalysed by alpha-galactosidase: GV829_10805.
D-Glyceraldehyde <=> D-Glycerate. D-Glyceraldehyde + NAD+ + H2O <=> D-Glycerate + NADH + H+ (R01752, EC 1.2.1.3). Catalysed by aldehyde dehydrogenase (NAD+): GV829_02460, GV829_04740.
Glycerol <=> D-Glyceraldehyde. Glycerol + NADP+ <=> D-Glyceraldehyde + NADPH + H+ (R01041, EC 1.1.1.2). Catalysed by alcohol dehydrogenase (NADP+): GV829_02215.
Acyl-[acyl-carrier protein] => Acyl phosphate. Acyl-[acyl-carrier protein] + Orthophosphate <=> Acyl phosphate + Acyl-carrier protein (R12240, EC 2.3.1.274). Catalysed by phosphate acyltransferase: plsX (GV829_07625).
